AGORA2 Cellulomonas massiliensis MGYG HGUT 01416: Beta-alanine metabolism
Organism: Cellulomonas massiliensis MGYG HGUT 01416
4 reactions and 3 genes.

- 4-Aminobutanal + H2O + NAD+ → 4-Aminobutanoate + 2 H+ + NADH in the cytosol. Aminobutyraldehyde Dehydrogenase (EC 1.2.1.-, 1.2.1.19, 1.2.1.3), encoded by Cellulomonas_massiliensis_MGYG_HGUT_01416__.RAST.CDS.680 or Cellulomonas_massiliensis_MGYG_HGUT_01416__.RAST.CDS.1657.
- 4-Aminobutanal + H2O + NADP+ ⇌ 4-Aminobutanoate + 2 H+ + NADPH in the cytosol. 4-Aminobutyraldehyde:nad[c]+ oxidoreductase (EC 1.2.1.3), encoded by Cellulomonas_massiliensis_MGYG_HGUT_01416__.RAST.CDS.680 or Cellulomonas_massiliensis_MGYG_HGUT_01416__.RAST.CDS.1657.
- L-aspartate + H+ → beta-alanine + CO2 in the cytosol. Aspartate 1-Decarboxylase (EC 4.1.1.11, 4.1.1.15), encoded by Cellulomonas_massiliensis_MGYG_HGUT_01416__.RAST.CDS.1189.
- beta-Aminopropion aldehyde + H2O + NAD+ → beta-alanine + 2 H+ + NADH in the cytosol. Beta-Aminopropion Aldehyde:NAD+ Oxidoreductase, encoded by Cellulomonas_massiliensis_MGYG_HGUT_01416__.RAST.CDS.680 or Cellulomonas_massiliensis_MGYG_HGUT_01416__.RAST.CDS.1657.